Organism: Homo sapiens

Predicted complexes listed under this subunit:
1. WFDC2, [this subunit] [hu.MAP2, hu.MAP3]
2. REG3A, WFDC2, [this subunit], REG3G [hu.MAP3]

Subunit: WDR81